A KEGG organism pathway
Organism: Candidatus Reidiella endopervernicosa (Prokaryotes > Bacteria > other Gammaproteobacteria > Reidiella)
Genes are placed on KEGG's reference pathway by orthology. The organism may not use every step.

## Interactions and regulation (reference wiring, genes placed by orthology)
beta-Lactam antibiotics inhibits HUE57_04835 [mrcA], mrdA, HUE57_07770 [ftsI] and the complex of HUE57_00910 [acrB] group (HUE57_00910 [acrB], HUE57_08865 [acrB], HUE57_10265 [acrB], HUE57_15040 [acrB]) + HUE57_00905 [acrA] group (HUE57_00905 [acrA], HUE57_06330 [acrA], HUE57_08860 [acrA], HUE57_10260 [acrA], HUE57_15045 [acrA]) + HUE57_07605 [tolC]/HUE57_17575 [tolC].
beta-Lactam antibiotics indirectly activates HUE57_05425 [ampG].
HUE57_05425 [ampG] indirectly activates nagZ.

## Genes
HUE57_05425: AmpG family muropeptide MFS transporter [K08218]
nagZ (HUE57_12510): beta-N-acetylhexosaminidase [K01207; EC 3.2.1.52]
HUE57_00905: efflux RND transporter periplasmic adaptor subunit [K03585]
HUE57_06330: efflux RND transporter periplasmic adaptor subunit [K03585]
HUE57_08860: efflux RND transporter periplasmic adaptor subunit [K03585]
HUE57_10260: efflux RND transporter periplasmic adaptor subunit [K03585]
HUE57_15045: efflux RND transporter periplasmic adaptor subunit [K03585]
HUE57_00910: efflux RND transporter permease subunit [K18138]
HUE57_08865: efflux RND transporter permease subunit [K18138]
HUE57_10265: multidrug efflux RND transporter permease subunit [K18138]
HUE57_15040: efflux RND transporter permease subunit [K18138]
HUE57_07605: TolC family protein [K12340]
HUE57_17575: TolC family outer membrane protein [K12340]
HUE57_04835: penicillin-binding protein 1A [K05366; EC 2.4.99.28, 3.4.16.4]
mrdA (HUE57_06555): penicillin-binding protein 2 [K05515; EC 3.4.16.4]
HUE57_07770: penicillin-binding protein 2 [K03587; EC 3.4.16.4]

The pathway described above: beta-Lactam resistance - Candidatus Reidiella endopervernicosa
KEGG pathway rev01501
Class: Human Diseases > Drug resistance: antimicrobial
